Regulon: PEQU_18912 targets
Species: Phalaenopsis equestris
Database: PlantRegMap

Genes with the motif in their promoter (644):
PEQU_00169, PEQU_00254, PEQU_00344, PEQU_00347, PEQU_00348, PEQU_00410, PEQU_00474, PEQU_00514, PEQU_00519, PEQU_00608, PEQU_00631, PEQU_00634, PEQU_00725, PEQU_00746, PEQU_00770, PEQU_00943, PEQU_00949, PEQU_00991, PEQU_01007, PEQU_01039, PEQU_01041, PEQU_01080, PEQU_01150, PEQU_01216, PEQU_01229,
PEQU_01247, PEQU_01380, PEQU_01446, PEQU_01457, PEQU_01500, PEQU_01502, PEQU_01516, PEQU_01525, PEQU_01537, PEQU_01544, PEQU_01629, PEQU_01643, PEQU_01644, PEQU_01681, PEQU_01942, PEQU_02009, PEQU_02036, PEQU_02080, PEQU_02109, PEQU_02119, PEQU_02125, PEQU_02143, PEQU_02172, PEQU_02249, PEQU_02260,
PEQU_02263, PEQU_02309, PEQU_02315, PEQU_02338, PEQU_02361, PEQU_02429, PEQU_02446, PEQU_02534, PEQU_02636, PEQU_02677, PEQU_02763, PEQU_02800, PEQU_02824, PEQU_02852, PEQU_02855, PEQU_02867, PEQU_02904, PEQU_02943, PEQU_03019, PEQU_03043, PEQU_03057, PEQU_03209, PEQU_03306, PEQU_03329, PEQU_03351,
PEQU_03372, PEQU_03418, PEQU_03445, PEQU_03531, PEQU_03694, PEQU_03875, PEQU_04032, PEQU_04036, PEQU_04060, PEQU_04066, PEQU_04100, PEQU_04142, PEQU_04171, PEQU_04193, PEQU_04272, PEQU_04322, PEQU_04342, PEQU_04398, PEQU_04422, PEQU_04475, PEQU_04497, PEQU_04499, PEQU_04581, PEQU_04597, PEQU_04606,
PEQU_04665, PEQU_04691, PEQU_04774, PEQU_04806, PEQU_04827, PEQU_04829, PEQU_04975, PEQU_05084, PEQU_05116, PEQU_05145, PEQU_05235, PEQU_05263, PEQU_05443, PEQU_05474, PEQU_05520, PEQU_05524, PEQU_05530, PEQU_05536, PEQU_05585, PEQU_05592, PEQU_05618, PEQU_05636, PEQU_05950, PEQU_05988, PEQU_06017,
PEQU_06028, PEQU_06129, PEQU_06237, PEQU_06317, PEQU_06350, PEQU_06401, PEQU_06467, PEQU_06470, PEQU_06492, PEQU_06506, PEQU_06558, PEQU_06576, PEQU_06594, PEQU_06734, PEQU_06777, PEQU_07112, PEQU_07140, PEQU_07171, PEQU_07230, PEQU_07248, PEQU_07289, PEQU_07307, PEQU_07332, PEQU_07476, PEQU_07727,
PEQU_07741, PEQU_07754, PEQU_07762, PEQU_07880, PEQU_07913, PEQU_07926, PEQU_07929, PEQU_08143, PEQU_08214, PEQU_08264, PEQU_08456, PEQU_08462, PEQU_08480, PEQU_08511, PEQU_08517, PEQU_08612, PEQU_08680, PEQU_08831, PEQU_08846, PEQU_08863, PEQU_08943, PEQU_08980, PEQU_09040, PEQU_09169, PEQU_09218,
PEQU_09358, PEQU_09370, PEQU_09506, PEQU_09507, PEQU_09515, PEQU_09590, PEQU_09614, PEQU_09785, PEQU_09796, PEQU_09915, PEQU_09936, PEQU_10202, PEQU_10245, PEQU_10273, PEQU_10349, PEQU_10539, PEQU_10598, PEQU_10665, PEQU_10780, PEQU_10785, PEQU_10794, PEQU_10867, PEQU_10889, PEQU_10999, PEQU_11031,
PEQU_11143, PEQU_11144, PEQU_11148, PEQU_11269, PEQU_11323, PEQU_11335, PEQU_11340, PEQU_11359, PEQU_11396, PEQU_11434, PEQU_11485, PEQU_11502, PEQU_11538, PEQU_11659, PEQU_11846, PEQU_11847, PEQU_11898, PEQU_12022, PEQU_12026, PEQU_12097, PEQU_12113, PEQU_12141, PEQU_12253, PEQU_12280, PEQU_12370,
PEQU_12540, PEQU_12574, PEQU_12626, PEQU_12703, PEQU_12774, PEQU_12791, PEQU_12872, PEQU_12923, PEQU_12988, PEQU_13125, PEQU_13162, PEQU_13184, PEQU_13265, PEQU_13309, PEQU_13310, PEQU_13368, PEQU_13390, PEQU_13447, PEQU_13457, PEQU_13585, PEQU_13591, PEQU_13593, PEQU_13667, PEQU_13679, PEQU_13686,
PEQU_13724, PEQU_13770, PEQU_13798, PEQU_13836, PEQU_13988, PEQU_14102, PEQU_14103, PEQU_14124, PEQU_14240, PEQU_14242, PEQU_14370, PEQU_14507, PEQU_14530, PEQU_14570, PEQU_14616, PEQU_14717, PEQU_14719, PEQU_14760, PEQU_14908, PEQU_14956, PEQU_15086, PEQU_15120, PEQU_15127, PEQU_15186, PEQU_15320,
PEQU_15395, PEQU_15398, PEQU_15424, PEQU_15646, PEQU_15724, PEQU_15777, PEQU_15862, PEQU_15903, PEQU_16064, PEQU_16088, PEQU_16152, PEQU_16264, PEQU_16338, PEQU_16575, PEQU_16731, PEQU_16825, PEQU_16862, PEQU_16928, PEQU_16929, PEQU_16956, PEQU_16968, PEQU_16983, PEQU_17033, PEQU_17037, PEQU_17141,
PEQU_17174, PEQU_17233, PEQU_17316, PEQU_17497, PEQU_17572, PEQU_17574, PEQU_17783, PEQU_17893, PEQU_17898, PEQU_17970, PEQU_17973, PEQU_17989, PEQU_18022, PEQU_18058, PEQU_18281, PEQU_18284, PEQU_18340, PEQU_18397, PEQU_18416, PEQU_18436, PEQU_18539, PEQU_18540, PEQU_18570, PEQU_18698, PEQU_18743,
PEQU_18806, PEQU_18813, PEQU_18909, PEQU_19070, PEQU_19077, PEQU_19088, PEQU_19252, PEQU_19475, PEQU_19716, PEQU_19738, PEQU_19806, PEQU_19836, PEQU_19837, PEQU_20030, PEQU_20035, PEQU_20063, PEQU_20118, PEQU_20153, PEQU_20348, PEQU_20367, PEQU_20378, PEQU_20415, PEQU_20433, PEQU_20434, PEQU_20576,
PEQU_20645, PEQU_20718, PEQU_20938, PEQU_21030, PEQU_21035, PEQU_21111, PEQU_21154, PEQU_21335, PEQU_21466, PEQU_21586, PEQU_21631, PEQU_21716, PEQU_21759, PEQU_21810, PEQU_21836, PEQU_21931, PEQU_21960, PEQU_21974, PEQU_22106, PEQU_22158, PEQU_22301, PEQU_22334, PEQU_22459, PEQU_22635, PEQU_22654,
PEQU_22689, PEQU_22709, PEQU_22884, PEQU_22991, PEQU_22994, PEQU_23162, PEQU_23171, PEQU_23172, PEQU_23190, PEQU_23220, PEQU_23322, PEQU_23490, PEQU_23493, PEQU_23548, PEQU_23553, PEQU_23572, PEQU_23676, PEQU_23685, PEQU_23690, PEQU_23719, PEQU_23756, PEQU_23886, PEQU_23890, PEQU_23990, PEQU_24023,
PEQU_24078, PEQU_24146, PEQU_24152, PEQU_24255, PEQU_24479, PEQU_24742, PEQU_24831, PEQU_25053, PEQU_25169, PEQU_25170, PEQU_25223, PEQU_25248, PEQU_25431, PEQU_25470, PEQU_25473, PEQU_25481, PEQU_25539, PEQU_25542, PEQU_25706, PEQU_25729, PEQU_25748, PEQU_25768, PEQU_25793, PEQU_25796, PEQU_25920,
PEQU_25935, PEQU_26186, PEQU_26187, PEQU_26213, PEQU_26234, PEQU_26251, PEQU_26336, PEQU_26346, PEQU_26488, PEQU_26567, PEQU_26731, PEQU_26794, PEQU_27047, PEQU_27077, PEQU_27093, PEQU_27129, PEQU_27190, PEQU_27295, PEQU_27392, PEQU_27414, PEQU_27422, PEQU_27454, PEQU_27486, PEQU_27495, PEQU_27624,
PEQU_27687, PEQU_27721, PEQU_27733, PEQU_27806, PEQU_27829, PEQU_27848, PEQU_27924, PEQU_27939, PEQU_28023, PEQU_28074, PEQU_28260, PEQU_28328, PEQU_28336, PEQU_28433, PEQU_28624, PEQU_28644, PEQU_28768, PEQU_28833, PEQU_28843, PEQU_28921, PEQU_28982, PEQU_29294, PEQU_29419, PEQU_29511, PEQU_29537,
PEQU_29610, PEQU_29663, PEQU_29698, PEQU_29807, PEQU_29860, PEQU_29939, PEQU_30015, PEQU_30020, PEQU_30045, PEQU_30196, PEQU_30198, PEQU_30291, PEQU_30390, PEQU_30503, PEQU_30519, PEQU_30651, PEQU_30685, PEQU_30740, PEQU_30741, PEQU_30789, PEQU_30801, PEQU_30886, PEQU_31051, PEQU_31122, PEQU_31241,
PEQU_31256, PEQU_31277, PEQU_31302, PEQU_31349, PEQU_31386, PEQU_31516, PEQU_31548, PEQU_31560, PEQU_31627, PEQU_31802, PEQU_31808, PEQU_31842, PEQU_32051, PEQU_32273, PEQU_32274, PEQU_32673, PEQU_32705, PEQU_32752, PEQU_32871, PEQU_33071, PEQU_33175, PEQU_33232, PEQU_33249, PEQU_33278, PEQU_33279,
PEQU_33374, PEQU_33375, PEQU_33616, PEQU_33793, PEQU_34040, PEQU_34082, PEQU_34103, PEQU_34274, PEQU_34380, PEQU_34389, PEQU_34459, PEQU_34520, PEQU_34559, PEQU_34622, PEQU_35386, PEQU_35494, PEQU_35501, PEQU_35635, PEQU_35818, PEQU_35864, PEQU_35943, PEQU_36042, PEQU_36061, PEQU_36155, PEQU_36192,
PEQU_36237, PEQU_36327, PEQU_36375, PEQU_36471, PEQU_36485, PEQU_36490, PEQU_36552, PEQU_36573, PEQU_37037, PEQU_37061, PEQU_37062, PEQU_37105, PEQU_37373, PEQU_37411, PEQU_37432, PEQU_37447, PEQU_37551, PEQU_37577, PEQU_37708, PEQU_37753, PEQU_37825, PEQU_37981, PEQU_37983, PEQU_38013, PEQU_38239,
PEQU_38307, PEQU_38309, PEQU_38329, PEQU_38354, PEQU_38405, PEQU_38427, PEQU_38538, PEQU_38543, PEQU_38551, PEQU_38809, PEQU_38821, PEQU_38975, PEQU_39030, PEQU_39061, PEQU_39087, PEQU_39138, PEQU_39379, PEQU_39621, PEQU_39662, PEQU_39694, PEQU_39725, PEQU_39793, PEQU_39802, PEQU_39859, PEQU_39960,
PEQU_40023, PEQU_40072, PEQU_40086, PEQU_40109, PEQU_40116, PEQU_40191, PEQU_40219, PEQU_40260, PEQU_40297, PEQU_40307, PEQU_40317, PEQU_40600, PEQU_40611, PEQU_40618, PEQU_40637, PEQU_40679, PEQU_40680, PEQU_40770, PEQU_40801, PEQU_40981, PEQU_40987, PEQU_40995, PEQU_41040, PEQU_41107, PEQU_41197,
PEQU_41257, PEQU_41287, PEQU_41333, PEQU_41367, PEQU_41422, PEQU_41457, PEQU_41472, PEQU_41475, PEQU_41655, PEQU_41720, PEQU_41765, PEQU_41828, PEQU_41863, PEQU_41917, PEQU_41968, PEQU_41999, PEQU_42073, PEQU_42181, PEQU_42276
